DNA replication in Bermanella marisrubri

Class: Genetic information processing. Proteins placed by automatic annotation (unreviewed entries).

Member: ribonucleoside-diphosphate reductase (EC 1.17.4.1). Genes: RED65_10534 (Q1N5W9)
  a 2'-deoxyribonucleoside 5'-diphosphate + [thioredoxin]-disulfide + H2O = a ribonucleoside 5'-diphosphate + [thioredoxin]-dithiol [RHEA:23252]
Other members. Genes: RED65_10539 (Q1N5W8)
